A KEGG organism pathway
Organism: Mycolicibacterium moriokaense (Prokaryotes > Bacteria > Actinomycetota > Mycolicibacterium)
Genes are placed on KEGG's reference pathway by orthology. The organism may not use every step.

Genes
  rpoB (MMOR_54570): DNA-directed RNA polymerase subunit beta [K03043; EC 2.7.7.6]
  rpoC (MMOR_54560): DNA-directed RNA polymerase subunit beta' [K03046; EC 2.7.7.6]
  rpoA (MMOR_53360): DNA-directed RNA polymerase subunit alpha [K03040; EC 2.7.7.6]
  rpoZ (MMOR_38110): DNA-directed RNA polymerase subunit omega [K03060; EC 2.7.7.6]

The pathway described above: RNA polymerase - Mycolicibacterium moriokaense
KEGG pathway mmor03020
Class: Genetic Information Processing > Transcription
